Organism: Rhizobacter terrae. Proteins placed by automatic annotation (unreviewed entries).

Sub-pathway: pyridoxal 5'-phosphate from pyridoxine 5'-phosphate
Step 1 of 1: pyridoxal 5'-phosphate synthase (EC 1.4.3.5). Genes: pdxH (DZC73_01140, A0A3N7HXC0)
  pyridoxine 5'-phosphate + O2 = pyridoxal 5'-phosphate + H2O2 [RHEA:15149]
  pyridoxamine 5'-phosphate + O2 + H2O = pyridoxal 5'-phosphate + H2O2 + NH4(+) [RHEA:15817]

Pathway: pyridoxal 5'-phosphate salvage (cofactor metabolism) in Rhizobacter terrae.
